Organism: Setaria viridis
Source: MapMan bin assignment (PLAZA 5.0)

Genes assigned to this bin (1):
- LOC117862973 (maltose excess protein 1-like, chloroplastic)

MapMan bin: Solute transport > carrier-mediated transport > maltose transporter (MEX)
Identifier: 24.2.14
Parent bin: Solute transport > carrier-mediated transport
